O-Antigen nucleotide sugar biosynthesis - Sander vitreus (walleye)
KEGG pathway svit00541
Organism: Sander vitreus (walleye) (Eukaryotes > Animals > Fishes > other Teleostei)
Genes are placed on KEGG's reference pathway by orthology. The organism may not use every step.
Only part of this genome's gene assignments is listed here.
Class: Metabolism > Glycan biosynthesis and metabolism

[CMP-Neu5Ac/Neu5Gc biosynthesis, animals, UDP-GlcNAc => CMP-Neu5Ac => CMP-Neu5Gc (module M00955, partly present)]
1) UDP-N-acetyl-alpha-D-glucosamine => N-Acetyl-D-mannosamine. UDP-N-acetyl-alpha-D-glucosamine + H2O <=> N-Acetyl-D-mannosamine + UDP (R00414, EC 3.2.1.183). Catalysed by bifunctional UDP-N-acetylglucosamine 2-epimerase / N-acetylmannosamine kinase: gne (144536119).
2) N-Acetyl-D-mannosamine => N-Acetyl-D-mannosamine 6-phosphate. ATP + N-Acetyl-D-mannosamine <=> ADP + N-Acetyl-D-mannosamine 6-phosphate (R02705, EC 2.7.1.60). Catalysed by bifunctional UDP-N-acetylglucosamine 2-epimerase / N-acetylmannosamine kinase: gne.
3) N-Acetyl-D-mannosamine 6-phosphate <=> N-Acetylneuraminate 9-phosphate. N-Acetylneuraminate 9-phosphate + Orthophosphate <=> N-Acetyl-D-mannosamine 6-phosphate + Phosphoenolpyruvate + H2O (R04435, EC 2.5.1.56, 2.5.1.57). Catalysed by sialic acid synthase: nansa (144536103).
4) N-Acetylneuraminate 9-phosphate => N-Acetylneuraminate. Reaction R01805.
5) N-Acetylneuraminate <=> CMP-N-acetylneuraminate. Reaction R01117.
6) CMP-N-acetylneuraminate => CMP-N-glycoloylneuraminate. CMP-N-acetylneuraminate + 2 Ferrocytochrome b5 + Oxygen + 2 H+ <=> CMP-N-glycoloylneuraminate + 2 Ferricytochrome b5 + H2O (R01115, EC 1.14.18.2). Catalysed by CMP-N-acetylneuraminate monooxygenase: cmah (144512389).

[Further reactions]
UDP-glucose => UDP-glucuronate. UDP-glucose + H2O + 2 NAD+ <=> UDP-glucuronate + 2 NADH + 2 H+ (R00286, EC 1.1.1.22). Catalysed by UDPglucose 6-dehydrogenase: ugdh (144524075).
dTDP-glucose => dTDP-4-oxo-6-deoxy-D-glucose. dTDP-glucose <=> dTDP-4-oxo-6-deoxy-D-glucose + H2O (R06513, EC 4.2.1.46). Catalysed by dTDP-glucose 4,6-dehydratase: tgds (144512678).
D-Mannose 6-phosphate => 3-Deoxy-D-glycero-D-galacto-non-2-ulopyranosonate 9-phosphate. Phosphoenolpyruvate + D-Mannose 6-phosphate + H2O <=> 3-Deoxy-D-glycero-D-galacto-non-2-ulopyranosonate 9-phosphate + Orthophosphate (R11439, EC 2.5.1.132). Catalysed by sialic acid synthase: nansa.
GDP-mannose => GDP-4-dehydro-6-deoxy-D-mannose. GDP-mannose <=> GDP-4-dehydro-6-deoxy-D-mannose + H2O (R00888, EC 4.2.1.47). Catalysed by GDPmannose 4,6-dehydratase: gmds (144523063).
Ferrocytochrome b5 + N-Acetylneuraminate => Ferricytochrome b5 + N-Glycoloyl-neuraminate. N-Acetylneuraminate + 2 Ferrocytochrome b5 + Oxygen + 2 H+ <=> N-Glycoloyl-neuraminate + 2 Ferricytochrome b5 + H2O (R01803, EC 1.14.18.2). Catalysed by CMP-N-acetylneuraminate monooxygenase: cmah.
Ferricytochrome b5 => Ferrocytochrome b5. NADH + 2 Ferricytochrome b5 <=> NAD+ + 2 Ferrocytochrome b5 + H+ (R00100, EC 1.6.2.2). Catalysed by cytochrome-b5 reductase: cyb5r3 (144537749).
N-Acetyl-alpha-D-glucosamine 1-phosphate => UDP-N-acetyl-alpha-D-glucosamine. UTP + N-Acetyl-alpha-D-glucosamine 1-phosphate <=> Diphosphate + UDP-N-acetyl-alpha-D-glucosamine (R00416, EC 2.7.7.23). Catalysed by UDP-N-acetylglucosamine/UDP-N-acetylgalactosamine diphosphorylase: uap1 (144523642).
